MapMan bin: Redox homeostasis > ascorbate-based redox regulation > ascorbate metabolism > L-galactose biosynthesis pathway > GDP-L-galactose phosphorylase (VTC2/5)
Species: Ceratophyllum demersum
Database: MapMan bin assignment (PLAZA 5.0)
Identifier: 10.5.6.1.5
Parent bin: Redox homeostasis > ascorbate-based redox regulation > ascorbate metabolism > L-galactose biosynthesis pathway

Genes assigned to this bin (2):
- CDE02G3881
- CDE08G1602
